Central Metabolism in Desulfitobacterium metallireducens DSM 15288 853 15A
Subsystem of EMBL GEMs Desulfitobacterium metallireducens DSM 15288 853 15A, a genome-scale metabolic model of Desulfitobacterium metallireducens DSM 15288 853 15A. It holds 5 reactions and 6 genes.
The model file names no subsystems; reactions are grouped by the subsystem or pathway that their identifiers have in BiGG, VMH, KEGG or MetaCyc, so a group may be only a fragment of its pathway.

1. Inositol 2-dehydrogenase (INS2D), EC 1.1.1.18
   Myo-Inositol + Nicotinamide adenine dinucleotide => H+ + Nicotinamide adenine dinucleotide - reduced + 2-Inosose  (cytosol)
   Genes: WP_006718427.1

2. 3-oxoacid CoA-transferase (Succinyl-CoA: acetoacetate) (OCOAT1), EC 2.8.3.5
   Acetoacetate + Succinyl-CoA => Acetoacetyl-CoA + Succinate  (cytosol)
   Genes: WP_006715103.1 or WP_006715738.1 or WP_006718473.1

3. 3-oxoacid CoA-transferase (Succinyl-CoA: 4-hydroxybutanoate) (OCOAT3r)
   Gamma-hydroxybutyrate + Succinyl-CoA <=> Succinate + 4-Hydroxybutanoyl-CoA  (cytosol)
   Genes: WP_006715103.1 or WP_006715738.1 or WP_006718473.1

4. Pyruvate,phosphate dikinase. (PPDK), EC 2.7.9.1
   ATP + Phosphate + Pyruvate => AMP + H+ + Phosphoenolpyruvate + Diphosphate  (cytosol)
   Genes: WP_006715915.1

5. Vinylacetyl-CoA Delta-isomerase (VACOAI), EC 5.3.3.3
   Vinylacetyl-CoA <=> Crotonoyl-CoA  (cytosol)
   Genes: WP_006715105.1